One subsystem of Gut microbiome atlas model msp_2066, a genome-scale metabolic model of unclassified Megasphaera (metagenomic species pangenome msp_2066): 3 reactions.
The model file names no subsystems; reactions are grouped by the subsystem or pathway that their identifiers have in BiGG, VMH, KEGG or MetaCyc, so a group may be only a fragment of its pathway.

reaction | equation | compartment | EC | gene rule | PMID
rxn07804 | 2 NADPH + 2 H+ + Trinitrotoluene => H2O + 2 NADP + 4-Hydroxylamino-2,6-dinitrotoluene | cytosol | 1.-.-.- | - | -
rxn07807 | 2 NADH + 2 H+ + Trinitrotoluene => H2O + 2 NAD + 4-Hydroxylamino-2,6-dinitrotoluene | cytosol | 1.-.-.- | - | -
rxn07832 | 2 NADH + 2 H+ + Trinitrotoluene <=> H2O + 2 NAD + 2-Hydroxylamino-4,6-dinitrotoluene | cytosol | 1.-.-.- | - | -

Subsystem: Nitrotoluene degradation